Candidatus Nanosynbacter lyticus ML1
====================================

Carbohydrate-active enzymes of this genome, by CAZy family (locus or protein name [GenBank protein]).
Taxonomy ID: 2093824
Lineage: cellular organisms; Bacteria; Bacillati; Minisyncoccota; Nanosynbacteria; Nanosynbacterales; Nanosynbacteraceae; Nanosynbacter
Glycoside Hydrolases (GH) in 8 proteins; GlycosylTransferases (GT) in 16 proteins; Carbohydrate Esterases (CE) in 1 proteins; Carbohydrate-Binding Modules (CBM) in 2 proteins

GH1 (1): NLML1_0274 [WLD46655.1]
GH13 (1): NLML1_0515 [WLD46883.1]
GH15 (1): NLML1_0418 [WLD46795.1]
GH16 (1): NLML1_0512 [WLD46882.1]
GH37 (1): NLML1_0503 [WLD46874.1]
GH57 (1): NLML1_0417 [WLD46794.1]
GHnc (1): NLML1_0576 [WLD46943.1]
GT2 (2): NLML1_0880 [WLD47230.1]; NLML1_0887 [WLD47237.1]
GT2+GT4 (1): NLML1_0884 [WLD47234.1]
GT4 (7): NLML1_0362 [WLD46740.1]; NLML1_0872 [WLD47222.1]; NLML1_0890 (Msha_2) [WLD47240.1]; NLML1_0871 [WLD47221.1]; NLML1_0363 [WLD46741.1]; NLML1_0891 (Msha_1) [WLD47241.1]; NLML1_0416 [WLD46793.1]
GT28 (1): NLML1_0281 [WLD46662.1]
GT35 (1): NLML1_0686 (fragment) [WLD47045.1]
GT51 (2): NLML1_0742 [WLD47098.1]; NLML1_0523 [WLD46891.1]
GTnc (1): NLML1_0881 (YfdH) [WLD47231.1]
CE4 (1): NLML1_0846 (fragment) [WLD47197.1]
CBM48+GH13 (1): NLML1_0652 [WLD47016.1]
CBM50+CBM50 (1): NLML1_0672 [WLD47036.1]